Upstream protein: Gprc5a
Organism: Rattus norvegicus (translated from human by orthology)
Modification: phosphorylation
Evidence: text mining, prediction, high-throughput screens or automatic expansion of pathway diagrams; not curated as such by hand; the effect may be indirect

Proteins and sites reported downstream:
- Ptk2: Tyr397 [REACH; PMID 27715394]